A KEGG organism pathway
Organism: Flavobacterium cerinum (Prokaryotes > Bacteria > Bacteroidota > Flavobacterium)
Derived from the reference map by orthology, which does not show that the pathway is active here.

Reaction sequence 1 (genes listed for only part of it):
Step 1: Propanoyl-CoA => (S)-Methylmalonyl-CoA. Reaction R01859. No gene is listed for this step.
Step 2: (S)-Methylmalonyl-CoA <=> (R)-Methylmalonyl-CoA. (R)-Methylmalonyl-CoA <=> (S)-Methylmalonyl-CoA (R02765, EC 5.1.99.1). Catalysed by methylmalonyl-CoA/ethylmalonyl-CoA epimerase: mce (NOX80_02530).
Step 3: (R)-Methylmalonyl-CoA <=> Succinyl-CoA (R00833, EC 5.4.99.2). Catalysed by methylmalonyl-CoA mutase: scpA (NOX80_08095), NOX80_08100.

Further reactions:
  (Z)-But-2-ene-1,2,3-tricarboxylate <=> (2S,3R)-3-Hydroxybutane-1,2,3-tricarboxylate. (2S,3R)-3-Hydroxybutane-1,2,3-tricarboxylate <=> (Z)-But-2-ene-1,2,3-tricarboxylate + H2O (R04425, EC 4.2.1.99). Catalysed by aconitate hydratase A / 2-methylisocitrate dehydratase: NOX80_00055.
  Propanoyl-CoA <=> Propionyladenylate. Propionyladenylate + CoA <=> AMP + Propanoyl-CoA (R00926, EC 6.2.1.1, 6.2.1.17). Catalysed by acetyl-CoA synthetase: acs (NOX80_13235); propionyl-CoA synthetase: NOX80_13240.
  Propionyladenylate <=> Propanoate. ATP + Propanoate <=> Diphosphate + Propionyladenylate (R01354, EC 6.2.1.1, 6.2.1.17). Catalysed by acetyl-CoA synthetase: acs; propionyl-CoA synthetase: NOX80_13240.
  Thiamin diphosphate + 2-Oxobutanoate => 2-(alpha-Hydroxypropyl)thiamine diphosphate. 2-Oxobutanoate + Thiamin diphosphate <=> 2-(alpha-Hydroxypropyl)thiamine diphosphate + CO2 (R10996, EC 1.2.4.4). Catalysed by 2-oxoisovalerate dehydrogenase E1 component: NOX80_15235.
  2-(alpha-Hydroxypropyl)thiamine diphosphate + Enzyme N6-(lipoyl)lysine <=> Enzyme N6-(S-propyldihydrolipoyl)lysine + Thiamin diphosphate (R10997, EC 1.2.4.4). Catalysed by 2-oxoisovalerate dehydrogenase E1 component: NOX80_15235.
  Enzyme N6-(dihydrolipoyl)lysine => Enzyme N6-(lipoyl)lysine. Enzyme N6-(dihydrolipoyl)lysine + NAD+ <=> Enzyme N6-(lipoyl)lysine + NADH + H+ (R07618, EC 1.8.1.4). Catalysed by dihydrolipoyl dehydrogenase: lpdA (NOX80_12480), lpdA (NOX80_15550).
  Acetyl-CoA => Malonyl-CoA. ATP + Acetyl-CoA + HCO3- <=> ADP + Orthophosphate + Malonyl-CoA (R00742, EC 6.4.1.2). Catalysed by acetyl-CoA carboxylase, biotin carboxylase subunit: accC (NOX80_02475); acetyl-CoA carboxylase carboxyl transferase subunit alpha: NOX80_09005; acetyl-CoA carboxylase carboxyl transferase subunit beta: accD (NOX80_06200); acetyl-CoA carboxylase biotin carboxyl carrier protein: accB (NOX80_02480).
  Succinate <=> Succinyl-CoA. ATP + Succinate + CoA <=> ADP + Orthophosphate + Succinyl-CoA (R00405, EC 6.2.1.5). Catalysed by succinyl-CoA synthetase alpha subunit: sucD (NOX80_13465); succinyl-CoA synthetase beta subunit: sucC (NOX80_15415).
  Glycerone phosphate => Methylglyoxal. Glycerone phosphate <=> Methylglyoxal + Orthophosphate (R01016, EC 4.2.3.3). Catalysed by methylglyoxal synthase: NOX80_15385.
  Methylglyoxal => Hydroxyacetone. Methylglyoxal + NADPH + H+ <=> Hydroxyacetone + NADP+ (R02528, EC 1.1.1.-). Catalysed by NADP-dependent alcohol dehydrogenase: NOX80_04090.

This pathway is Propanoate metabolism - Flavobacterium cerinum.
KEGG pathway fcu00640
Class: Metabolism > Carbohydrate metabolism
